Organism: Leisingera methylohalidivorans DSM 14336. Proteins placed by automatic annotation (unreviewed entries).

Sub-pathway: 2-oxobutanoate from L-threonine
Step 1 of 1: threonine ammonia-lyase (EC 4.3.1.19). Genes: ilvA (METH_20010, V9VV10)
  L-threonine = 2-oxobutanoate + NH4(+) [RHEA:22108]

Sub-pathway: 2-oxobutanoate from pyruvate
Step 1 of 3: (R)-citramalate synthase (EC 2.3.3.21). Genes: METH_08435 (V9VSN2)
  pyruvate + acetyl-CoA + H2O = (3R)-citramalate + CoA + H(+) [RHEA:19045]

Sub-pathway: L-isoleucine from 2-oxobutanoate
Step 1 of 4: acetolactate synthase (EC 2.2.1.6). Genes: METH_11475 (V9VR23), METH_11480 (V9VWF5)
  2 pyruvate + H(+) = (2S)-2-acetolactate + CO2 [RHEA:25249]
Step 2 of 4: ketol-acid reductoisomerase (NADP(+)) (EC 1.1.1.86); ketol-acid reductoisomerase [NAD(P)(+)] (EC 1.1.1.383). Genes: ilvC (METH_13540, V9VV23)
  (2R)-2,3-dihydroxy-3-methylbutanoate + NADP(+) = (2S)-2-acetolactate + NADPH + H(+) [RHEA:22068]
  (2R,3R)-2,3-dihydroxy-3-methylpentanoate + NADP(+) = (S)-2-ethyl-2-hydroxy-3-oxobutanoate + NADPH + H(+) [RHEA:13493]
Step 3 of 4: dihydroxy-acid dehydratase (EC 4.2.1.9). Genes: ilvD (METH_15200, V9VWX7)
  (2R,3R)-2,3-dihydroxy-3-methylpentanoate = (S)-3-methyl-2-oxopentanoate + H2O [RHEA:27694]
  (2R)-2,3-dihydroxy-3-methylbutanoate = 3-methyl-2-oxobutanoate + H2O [RHEA:24809]
Step 4 of 4: branched-chain-amino-acid transaminase (EC 2.6.1.42). Genes: ilvE (METH_20515, V9VXN5)
  L-leucine + 2-oxoglutarate = 4-methyl-2-oxopentanoate + L-glutamate [RHEA:18321]
  L-isoleucine + 2-oxoglutarate = (S)-3-methyl-2-oxopentanoate + L-glutamate [RHEA:24801]
  L-valine + 2-oxoglutarate = 3-methyl-2-oxobutanoate + L-glutamate [RHEA:24813]

Pathway: L-isoleucine biosynthesis (amino-acid biosynthesis) in Leisingera methylohalidivorans DSM 14336.
